Organism: Pectobacterium atrosepticum SCRI1043. Proteins placed by automatic annotation (unreviewed entries).

Sub-pathway: formate from pyruvate
Step 1 of 1: formate C-acetyltransferase (EC 2.3.1.54). Genes: pflB (ECA2597, Q6D3Z7)
  formate + acetyl-CoA = pyruvate + CoA [RHEA:11844]

Pathway: pyruvate fermentation (fermentation) in Pectobacterium atrosepticum SCRI1043.
